DTTP biosynthesis in Psilocybe cyanescens

Class: Pyrimidine metabolism. Proteins placed by automatic annotation (unreviewed entries).

Member: thymidylate synthase (EC 2.1.1.45). Genes: CVT25_011926 (A0A409XQQ2)
  dUMP + (6R)-5,10-methylene-5,6,7,8-tetrahydrofolate = 7,8-dihydrofolate + dTMP [RHEA:12104]
